Molybdopterin biosynthesis in Streptosporangium roseum DSM 43021

Genome GCF_000024865.1 (Actinomycetota); 10 of 12 orthologous groups present.

- ModA, ABC-type molybdate transport system, periplasmic component (COG0725): SROS_RS06615 (WP_245564578.1, 565 aa), SROS_RS36915 (WP_245564418.1, 589 aa), SROS_RS43620 (WP_012895389.1, 263 aa)
- ModB, ABC-type molybdate transport system, permease component (COG4149): SROS_RS43615 (WP_012895388.1, 282 aa)
- MoaA, GTP 3',8-cyclase MoaA (COG2896; EC 4.1.99.22): SROS_RS28665 (WP_012892416.1, 331 aa)
- MoaC, Molybdenum cofactor biosynthesis enzyme MoaC (COG0315; EC 4.6.1.17): SROS_RS41795 (WP_012895018.1, 157 aa)
- MoaE, Molybdopterin synthase catalytic subunit MoaE (COG0314; EC 2.8.1.12): SROS_RS40295 (WP_012894722.1, 141 aa)
- MoaD, Molybdopterin synthase sulfur carrier subunit MoaD (COG1977; EC 2.8.1.12): SROS_RS08315 (WP_012888463.1, 92 aa), SROS_RS43025 (WP_012895271.1, 91 aa)
- MobA, Molybdopterin-guanine dinucleotide biosynthesis protein A (COG0746; EC 2.7.7.77): SROS_RS28660 (WP_012892415.1, 193 aa)
- ThiF, Molybdopterin biosynthesis adenylyltransferase (COG0476; EC 2.7.7.80): SROS_RS40335 (WP_012894730.1, 366 aa), SROS_RS40485 (WP_012894759.1, 393 aa)
- MoeA, Molybdopterin Mo-transferase (COG0303; EC 2.10.1.1): SROS_RS41800 (WP_043654054.1, 395 aa)
- MoaB, Molybdopterin adenylyltransferase MoaB/MogA (COG0521; EC 2.7.7.75): SROS_RS41790 (WP_012895017.1, 157 aa)
Not found in this genome: ModC (COG4148), MobB (COG1763)
